# Carbohydrate metabolism > sucrose metabolism > degradation > sucrose synthase

Organism: Arabidopsis thaliana
Source: MapMan bin assignment (MapMan store resource 532)

Genes assigned to this bin (6):
- SUS5 (sucrose synthase 5)
- SUS4 (sucrose synthase 4)
- SUS3 (sucrose synthase 3)
- SUS1 (sucrose synthase 1)
- SUS6 (sucrose synthase 6)
- SUS2

Identifier: 3.1.4.2
Parent bin: Carbohydrate metabolism > sucrose metabolism > degradation
